L-lysine biosynthesis via DAP pathway in Haloferax litoreum

Class: Amino-acid biosynthesis. Proteins placed by automatic annotation (unreviewed entries).

Sub-pathway: (S)-tetrahydrodipicolinate from L-aspartate
Step 1 of 4: aspartate kinase (EC 2.7.2.4). Genes: GJR96_05265 (A0A6A8GI30)
  L-aspartate + ATP = 4-phospho-L-aspartate + ADP [RHEA:23776]
Step 3 of 4: 4-hydroxy-tetrahydrodipicolinate synthase (EC 4.3.3.7). Genes: dapA (GJR96_14980, A0A6A8GJC9)
  L-aspartate 4-semialdehyde + pyruvate = (2S,4S)-4-hydroxy-2,3,4,5-tetrahydrodipicolinate + H2O + H(+) [RHEA:34171]
Step 4 of 4: 4-hydroxy-tetrahydrodipicolinate reductase (EC 1.17.1.8). Genes: dapB (GJR96_14985, A0A6A8GJT2)
  (S)-2,3,4,5-tetrahydrodipicolinate + NAD(+) + H2O = (2S,4S)-4-hydroxy-2,3,4,5-tetrahydrodipicolinate + NADH + H(+) [RHEA:35323]
  (S)-2,3,4,5-tetrahydrodipicolinate + NADP(+) + H2O = (2S,4S)-4-hydroxy-2,3,4,5-tetrahydrodipicolinate + NADPH + H(+) [RHEA:35331]

Sub-pathway: DL-2,6-diaminopimelate from LL-2,6-diaminopimelate
Step 1 of 1: diaminopimelate epimerase (EC 5.1.1.7). Genes: dapF (GJR96_15000, A0A6A8GK77)
  (2S,6S)-2,6-diaminopimelate = meso-2,6-diaminopimelate [RHEA:15393]

Sub-pathway: L-lysine from DL-2,6-diaminopimelate
Step 1 of 1: diaminopimelate decarboxylase (EC 4.1.1.20). Genes: lysA (GJR96_14995, A0A6A8GJ39)
  meso-2,6-diaminopimelate + H(+) = L-lysine + CO2 [RHEA:15101]
